Organism: Homo sapiens
Evidence: text mining, prediction, high-throughput screens or automatic expansion of pathway diagrams; not curated as such by hand

Text-mined or predicted regulation:
- Transcription factors without a cited paper, each regulates transcription of [this gene product]: CEBPA, CTCF, E2F1, EGR1, ESR1, ETS1, FOXA1, FOXP1, GATA2, RUNX1, TAL1, TFAP2C [PAZAR, DoRothEA confidence D]; FOS [ENCODE-proximal, PAZAR, DoRothEA confidence D]; REST [ENCODE-proximal, ReMap, DoRothEA confidence D]

Target: MARCHF4
Identifier: Q9P2E8
Protein name: E3 ubiquitin-protein ligase MARCHF4